Organism: Devosia equisanguinis. Proteins placed by automatic annotation (unreviewed entries).

Member: aldose 1-epimerase (EC 5.1.3.3). Genes: mro (DEVEQU_00792, A0A447I876)
  alpha-D-glucose = beta-D-glucose [RHEA:10264]

Pathway: hexose metabolism (carbohydrate metabolism) in Devosia equisanguinis.
